Adenosylcobalamin biosynthesis in Modicisalibacter muralis

Class: Cofactor biosynthesis. Proteins placed by automatic annotation (unreviewed entries).

Sub-pathway: adenosylcobalamin from cob(II)yrinate a,c-diamide
Step 2 of 7: corrinoid adenosyltransferase (EC 2.5.1.17). Genes: SAMN05661010_02446 (A0A1G9MFN9)
  2 cob(II)alamin + reduced [electron-transfer flavoprotein] + 2 ATP = 2 adenosylcob(III)alamin + 2 triphosphate + oxidized [electron-transfer flavoprotein] + 3 H(+) [RHEA:28671]
  2 cob(II)yrinate a,c diamide + reduced [electron-transfer flavoprotein] + 2 ATP = 2 adenosylcob(III)yrinate a,c-diamide + 2 triphosphate + oxidized [electron-transfer flavoprotein] + 3 H(+) [RHEA:11528]
